One subsystem of EMBL GEMs Yangia pacifica DSM 26894, a genome-scale metabolic model of Yangia pacifica DSM 26894: 137 reactions and 137 genes (part 2 of 2).
The model file names no subsystems; reactions are grouped by the subsystem or pathway that their identifiers have in BiGG, VMH, KEGG or MetaCyc, so a group may be only a fragment of its pathway.

73. Phosphatidate transport via ABC system (n-C18:1, periplasm)
   ATP [cytosol] + H2O [cytosol] + 1,2-dioctadec-11-enoyl-sn-glycerol 3-phosphate [cytosol] → ADP [cytosol] + H+ [cytosol] + Phosphate [cytosol] + 1,2-dioctadec-11-enoyl-sn-glycerol 3-phosphate [periplasm]
   Genes: WP_092423414.1 or WP_092426753.1

74. Phenylacetic acid transport via sodium symport MSF
   Sodium [periplasm] + Phenylacetic acid [periplasm] ⇌ Sodium [cytosol] + Phenylacetic acid [cytosol]

75. Phosphatidylethanolamine transport via ABC system (n-C12:0, periplasm)
   ATP [cytosol] + H2O [cytosol] + Phosphatidylethanolamine (didodecanoyl, n-C12:0) [cytosol] → ADP [cytosol] + H+ [cytosol] + Phosphate [cytosol] + Phosphatidylethanolamine (didodecanoyl, n-C12:0) [periplasm]
   Genes: WP_092423414.1 or WP_092424382.1 or WP_092426753.1

76. Phosphatidylethanolamine transport via ABC system (n-C14:0, periplasm)
   ATP [cytosol] + H2O [cytosol] + Phosphatidylethanolamine (ditetradecanoyl, n-C14:0) [cytosol] → ADP [cytosol] + H+ [cytosol] + Phosphate [cytosol] + Phosphatidylethanolamine (ditetradecanoyl, n-C14:0) [periplasm]
   Genes: WP_092423414.1 or WP_092426753.1

77. Phosphatidylethanolamine transport via ABC system (n-C14:1, periplasm)
   ATP [cytosol] + H2O [cytosol] + Phosphatidylethanolamine (ditetradec-7-enoyl, n-C14:1) [cytosol] → ADP [cytosol] + H+ [cytosol] + Phosphate [cytosol] + Phosphatidylethanolamine (ditetradec-7-enoyl, n-C14:1) [periplasm]
   Genes: WP_092423414.1 or WP_092426753.1

78. Phosphatidylethanolamine transport via ABC system (n-C16:0, periplasm)
   ATP [cytosol] + H2O [cytosol] + Phosphatidylethanolamine (dihexadecanoyl, n-C16:0) [cytosol] → ADP [cytosol] + H+ [cytosol] + Phosphate [cytosol] + Phosphatidylethanolamine (dihexadecanoyl, n-C16:0) [periplasm]
   Genes: WP_092423414.1 or WP_092424382.1 or WP_092426753.1

79. Phosphatidylethanolamine transport via ABC system (n-C16:1, periplasm)
   ATP [cytosol] + H2O [cytosol] + Phosphatidylethanolamine (dihexadec-9enoyl, n-C16:1) [cytosol] → ADP [cytosol] + H+ [cytosol] + Phosphate [cytosol] + Phosphatidylethanolamine (dihexadec-9enoyl, n-C16:1) [periplasm]
   Genes: WP_092423414.1 or WP_092424382.1 or WP_092426753.1

80. Phosphatidylethanolamine transport via ABC system (n-C18:0, periplasm)
   ATP [cytosol] + H2O [cytosol] + Phosphatidylethanolamine (dioctadecanoyl, n-C18:0) [cytosol] → ADP [cytosol] + H+ [cytosol] + Phosphate [cytosol] + Phosphatidylethanolamine (dioctadecanoyl, n-C18:0) [periplasm]
   Genes: WP_092423414.1 or WP_092424382.1 or WP_092426753.1

81. Phosphatidylethanolamine transport via ABC system (n-C18:1, periplasm)
   ATP [cytosol] + H2O [cytosol] + Phosphatidylethanolamine (dioctadec-11-enoyl, n-C18:1) [cytosol] → ADP [cytosol] + H+ [cytosol] + Phosphate [cytosol] + Phosphatidylethanolamine (dioctadec-11-enoyl, n-C18:1) [periplasm]
   Genes: WP_092423414.1 or WP_092424382.1 or WP_092426753.1

82. Phosphatidylglycerol transport via ABC system (n-C12:0, periplasm)
   ATP [cytosol] + H2O [cytosol] + Phosphatidylglycerol (didodecanoyl, n-C12:0) [cytosol] → ADP [cytosol] + H+ [cytosol] + Phosphate [cytosol] + Phosphatidylglycerol (didodecanoyl, n-C12:0) [periplasm]
   Genes: WP_092423414.1 or WP_092426753.1

83. Phosphatidylglycerol transport via ABC system (n-C14:0, periplasm)
   ATP [cytosol] + H2O [cytosol] + Phosphatidylglycerol (ditetradecanoyl, n-C14:0) [cytosol] → ADP [cytosol] + H+ [cytosol] + Phosphate [cytosol] + Phosphatidylglycerol (ditetradecanoyl, n-C14:0) [periplasm]
   Genes: WP_092423414.1 or WP_092426753.1

84. Phosphatidylglycerol transport via ABC system (n-C14:1, periplasm)
   ATP [cytosol] + H2O [cytosol] + Phosphatidylglycerol (ditetradec-7-enoyl, n-C14:1) [cytosol] → ADP [cytosol] + H+ [cytosol] + Phosphate [cytosol] + Phosphatidylglycerol (ditetradec-7-enoyl, n-C14:1) [periplasm]
   Genes: WP_092423414.1 or WP_092426753.1

85. Phosphatidylglycerol transport via ABC system (n-C16:0, periplasm)
   ATP [cytosol] + H2O [cytosol] + Phosphatidylglycerol (dihexadecanoyl, n-C16:0) [cytosol] → ADP [cytosol] + H+ [cytosol] + Phosphate [cytosol] + Phosphatidylglycerol (dihexadecanoyl, n-C16:0) [periplasm]
   Genes: WP_092423414.1 or WP_092426753.1

86. Phosphatidylglycerol transport via ABC system (n-C16:1, periplasm)
   ATP [cytosol] + H2O [cytosol] + Phosphatidylglycerol (dihexadec-9-enoyl, n-C16:1) [cytosol] → ADP [cytosol] + H+ [cytosol] + Phosphate [cytosol] + Phosphatidylglycerol (dihexadec-9-enoyl, n-C16:1) [periplasm]
   Genes: WP_092423414.1 or WP_092426753.1

87. Phosphatidylglycerol transport via ABC system (n-C18:0, periplasm)
   ATP [cytosol] + H2O [cytosol] + Phosphatidylglycerol (dioctadecanoyl, n-C18:0) [cytosol] → ADP [cytosol] + H+ [cytosol] + Phosphate [cytosol] + Phosphatidylglycerol (dioctadecanoyl, n-C18:0) [periplasm]
   Genes: WP_092423414.1 or WP_092426753.1

88. Phosphatidylglycerol transport via ABC system (n-C18:1, periplasm)
   ATP [cytosol] + H2O [cytosol] + Phosphatidylglycerol (dioctadec-11-enoyl, n-C18:1) [cytosol] → ADP [cytosol] + H+ [cytosol] + Phosphate [cytosol] + Phosphatidylglycerol (dioctadec-11-enoyl, n-C18:1) [periplasm]
   Genes: WP_092423414.1 or WP_092426753.1

89. Phosphatidylglycerophosphate transport via ABC system (n-C12:0, periplasm)
   ATP [cytosol] + H2O [cytosol] + Phosphatidylglycerophosphate (didodecanoyl, n-C12:0) [cytosol] → ADP [cytosol] + H+ [cytosol] + Phosphate [cytosol] + Phosphatidylglycerophosphate (didodecanoyl, n-C12:0) [periplasm]
   Genes: WP_092423414.1 or WP_092424382.1 or WP_092426753.1

90. Phosphatidylglycerophosphate transport via ABC system (n-C14:0, periplasm)
   ATP [cytosol] + H2O [cytosol] + Phosphatidylglycerophosphate (ditetradecanoyl, n-C14:0) [cytosol] → ADP [cytosol] + H+ [cytosol] + Phosphate [cytosol] + Phosphatidylglycerophosphate (ditetradecanoyl, n-C14:0) [periplasm]
   Genes: WP_092423414.1 or WP_092426753.1

91. Phosphatidylglycerophosphate transport via ABC system (n-C14:1, periplasm)
   ATP [cytosol] + H2O [cytosol] + Phosphatidylglycerophosphate (ditetradec-7-enoyl, n-C14:1) [cytosol] → ADP [cytosol] + H+ [cytosol] + Phosphate [cytosol] + Phosphatidylglycerophosphate (ditetradec-7-enoyl, n-C14:1) [periplasm]
   Genes: WP_092423414.1 or WP_092426753.1

92. Phosphatidylglycerophosphate transport via ABC system (n-C16:0, periplasm)
   ATP [cytosol] + H2O [cytosol] + Phosphatidylglycerophosphate (dihexadecanoyl, n-C16:0) [cytosol] → ADP [cytosol] + H+ [cytosol] + Phosphate [cytosol] + Phosphatidylglycerophosphate (dihexadecanoyl, n-C16:0) [periplasm]
   Genes: WP_092423414.1 or WP_092424382.1 or WP_092426753.1

93. Phosphatidylglycerophosphate transport via ABC system (n-C16:1, periplasm)
   ATP [cytosol] + H2O [cytosol] + Phosphatidylglycerophosphate (dihexadec-9-enoyl, n-C16:1) [cytosol] → ADP [cytosol] + H+ [cytosol] + Phosphate [cytosol] + Phosphatidylglycerophosphate (dihexadec-9-enoyl, n-C16:1) [periplasm]
   Genes: WP_092423414.1 or WP_092424382.1 or WP_092426753.1

94. Phosphatidylglycerophosphate transport via ABC system (n-C18:0, periplasm)
   ATP [cytosol] + H2O [cytosol] + Phosphatidylglycerophosphate (dioctadecanoyl, n-C18:0) [cytosol] → ADP [cytosol] + H+ [cytosol] + Phosphate [cytosol] + Phosphatidylglycerophosphate (dioctadecanoyl, n-C18:0) [periplasm]
   Genes: WP_092423414.1 or WP_092424382.1 or WP_092426753.1

95. Phosphatidylglycerophosphate transport via ABC system (n-C18:1, periplasm)
   ATP [cytosol] + H2O [cytosol] + Phosphatidylglycerophosphate (dioctadec-11-enoyl, n-C18:1) [cytosol] → ADP [cytosol] + H+ [cytosol] + Phosphate [cytosol] + Phosphatidylglycerophosphate (dioctadec-11-enoyl, n-C18:1) [periplasm]
   Genes: WP_092423414.1 or WP_092424382.1 or WP_092426753.1

96. H+/Propionate symporter (periplasm)
   H+ [periplasm] + Propionate (n-C3:0) [periplasm] → H+ [cytosol] + Propionate (n-C3:0) [cytosol]
   Genes: WP_092429990.1

97. Na+/Propionate symporter (periplasm)
   Sodium [periplasm] + Propionate (n-C3:0) [periplasm] → Sodium [cytosol] + Propionate (n-C3:0) [cytosol]
   Genes: WP_092429990.1

98. L-proline transport via ABC system (periplasm)
   ATP [cytosol] + H2O [cytosol] + L-Proline [periplasm] → ADP [cytosol] + H+ [cytosol] + Phosphate [cytosol] + L-Proline [cytosol]
   Genes: (WP_092420492.1 and WP_092420495.1 and WP_092420498.1) or (WP_092423334.1 and WP_092423338.1 and WP_092423340.1 and WP_092427439.1) or (WP_092421266.1 and WP_092421268.1 and WP_092421273.1 and WP_092421277.1 and WP_092421282.1)

99. L-Prolinylglycine (Pro-Gly) transport via ABC system (periplasm)
   ATP [cytosol] + H2O [cytosol] + L-Prolinylglycine [periplasm] → ADP [cytosol] + H+ [cytosol] + Phosphate [cytosol] + L-Prolinylglycine [cytosol]
   Genes: (WP_092426679.1 and WP_092427329.1 and WP_092427383.1 and WP_092427385.1 and WP_092427403.1) or (WP_092427329.1 and WP_092427383.1 and WP_092427385.1 and WP_092427389.1 and WP_092427403.1) or (WP_092427329.1 and WP_092427383.1 and WP_092427389.1 and WP_092427403.1 and WP_092428159.1) or (WP_092427329.1 and WP_092427385.1 and WP_092427389.1 and WP_092427403.1 and WP_092429756.1)

100. Psicoselysine transport via proton symport (periplasm)
   H+ [periplasm] + Psicoselysine [periplasm] → H+ [cytosol] + Psicoselysine [cytosol]

101. Putrescine transport via ABC system (periplasm), EC 3.6.3.31
   ATP [cytosol] + H2O [cytosol] + Putrescine [periplasm] → ADP [cytosol] + H+ [cytosol] + Phosphate [cytosol] + Putrescine [cytosol]
   Genes: WP_092424913.1 or (WP_092420135.1 and WP_092420138.1 and WP_092420141.1 and WP_092420602.1) or (WP_092423157.1 and WP_092426101.1 and WP_092426106.1 and WP_092428519.1) or (WP_092423157.1 and WP_092426101.1 and WP_092426106.1 and WP_092428903.1) or (WP_092423157.1 and WP_092426106.1 and WP_092428519.1 and WP_092429143.1) or (WP_092424913.1 and WP_092424917.1 and WP_092424919.1 and WP_092567400.1) or (WP_092427676.1 and WP_092427678.1 and WP_092427680.1 and WP_092427684.1) or (WP_092427676.1 and WP_092427678.1 and WP_092427680.1 and WP_092427991.1)

102. Pyruvate reversible transport via proton symport (periplasm)
   H+ [periplasm] + Pyruvate [periplasm] ⇌ H+ [cytosol] + Pyruvate [cytosol]
   Genes: WP_092429990.1

103. Pyruvate transport via sodium symport
   Sodium [periplasm] + Pyruvate [periplasm] → Sodium [cytosol] + Pyruvate [cytosol]
   Genes: WP_092429990.1

104. D-ribose transport via ABC system (periplasm), EC 3.6.3.17
   ATP [cytosol] + H2O [cytosol] + D-Ribose [periplasm] → ADP [cytosol] + H+ [cytosol] + Phosphate [cytosol] + D-Ribose [cytosol]
   Genes: (WP_092422933.1 and WP_092423267.1 and WP_092423269.1) or (WP_092419050.1 and WP_092422931.1 and WP_092422933.1 and WP_092423267.1) or (WP_092419635.1 and WP_092426626.1 and WP_092429117.1 and WP_092431052.1) or (WP_092422931.1 and WP_092422933.1 and WP_092423267.1 and WP_092423269.1)

105. Salmochelin S4 transport via ABC system periplasm
   ATP [cytosol] + H2O [cytosol] + Salmochelin-S4 [cytosol] → ADP [cytosol] + H+ [cytosol] + Phosphate [cytosol] + Salmochelin-S4 [periplasm]
   Genes: WP_092419703.1 or WP_092427963.1

106. Shikimate transport in via proton symport (periplasm)
   H+ [periplasm] + Shikimate [periplasm] → H+ [cytosol] + Shikimate [cytosol]
   Genes: WP_092429552.1

107. Sulfoacetate transport via ABC system (periplasm)
   ATP [cytosol] + H2O [cytosol] + Sulfoacetate [periplasm] → ADP [cytosol] + H+ [cytosol] + Phosphate [cytosol] + Sulfoacetate [cytosol]

108. Taurine transport via ABC system (periplasm), EC 3.6.3.36
   ATP [cytosol] + H2O [cytosol] + Taurine [periplasm] → ADP [cytosol] + H+ [cytosol] + Phosphate [cytosol] + Taurine [cytosol]
   Genes: (WP_092424288.1 and WP_092424958.1 and WP_092424960.1) or (WP_092424288.1 and WP_092426866.1 and WP_092429531.1) or (WP_092424956.1 and WP_092424958.1 and WP_092424960.1)

109. L-threonine transport via ABC system (periplasm)
   ATP [cytosol] + H2O [cytosol] + L-Threonine [periplasm] → ADP [cytosol] + H+ [cytosol] + Phosphate [cytosol] + L-Threonine [cytosol]
   Genes: (WP_092420593.1 and WP_092428083.1 and WP_092428255.1 and WP_092428257.1 and WP_092430885.1) or (WP_092426654.1 and WP_092426785.1 and WP_092428255.1 and WP_092428257.1 and WP_092430885.1)

110. UHBZ1t LPAREN pp RPAREN
   H+ [periplasm] + 4-Hydroxybenzoate [periplasm] ⇌ 4-Hydroxybenzoate [cytosol] + H+ [cytosol]
   Genes: WP_092428923.1

111. Uracil transport in via proton symport (periplasm)
   H+ [periplasm] + Uracil [periplasm] → H+ [cytosol] + Uracil [cytosol]
   Genes: WP_092419553.1

112. Uridine transport in via proton symport (periplasm)
   H+ [periplasm] + Uridine [periplasm] ⇌ H+ [cytosol] + Uridine [cytosol]

113. L-valine transport via ABC system (periplasm)
   ATP [cytosol] + H2O [cytosol] + L-Valine [periplasm] → ADP [cytosol] + H+ [cytosol] + Phosphate [cytosol] + L-Valine [cytosol]
   Genes: (WP_092423334.1 and WP_092423338.1 and WP_092423340.1 and WP_092427439.1) or (WP_092420593.1 and WP_092428083.1 and WP_092428255.1 and WP_092428257.1 and WP_092430885.1) or (WP_092426654.1 and WP_092426785.1 and WP_092428255.1 and WP_092428257.1 and WP_092430885.1) or (WP_092428255.1 and WP_092428257.1 and WP_092428259.1 and WP_092428261.1 and WP_092428389.1)

114. Vanillateproton symport transport
   H+ [periplasm] + Vanillate [periplasm] ⇌ H+ [cytosol] + Vanillate [cytosol]
   Genes: WP_092425953.1

115. D-xylose transport via ABC system (periplasm)
   ATP [cytosol] + H2O [cytosol] + D-Xylose [periplasm] → ADP [cytosol] + H+ [cytosol] + Phosphate [cytosol] + D-Xylose [cytosol]
   Genes: WP_092422921.1 and WP_092422923.1 and WP_092428632.1

116. L-xylulose transport in via proton symport (periplasm)
   H+ [periplasm] + L-Xylulose [periplasm] → H+ [cytosol] + L-Xylulose [cytosol]
   Genes: WP_092422599.1 and WP_092430917.1 and WP_092430918.1

117. L-arabinose transport via proton symport (periplasm)
   L-Arabinose [periplasm] + H+ [periplasm] ⇌ L-Arabinose [cytosol] + H+ [cytosol]
   Genes: WP_092430574.1

118. L-arabinose transport via proton antiport (periplasm)
   L-Arabinose [cytosol] + H+ [periplasm] → H+ [cytosol] + L-Arabinose [periplasm]
   Genes: WP_092420547.1 or WP_092422105.1

119. L-arginine transport via ABC system (periplasm), EC 3.6.3.21
   ATP [cytosol] + H2O [cytosol] + L-Arginine [periplasm] → ADP [cytosol] + L-Arginine [cytosol] + H+ [cytosol] + Phosphate [cytosol]
   Genes: (WP_092430224.1 and WP_092430309.1) or (WP_092423938.1 and WP_092427178.1 and WP_092427183.1) or (WP_092423334.1 and WP_092423338.1 and WP_092423340.1 and WP_092427439.1) or (WP_092423938.1 and WP_092427178.1 and WP_092427180.1 and WP_092427183.1) or (WP_092427178.1 and WP_092427180.1 and WP_092427183.1 and WP_092427186.1)

120. L-arginine transport out via proton antiport (cytoplasm to periplasm)
   L-Arginine [cytosol] + H+ [periplasm] → H+ [cytosol] + L-Arginine [periplasm]
   Genes: WP_092430124.1

121. Arsenate reversible transport via symport (periplasm)
   H+ [periplasm] + Arsenate [periplasm] ⇌ Arsenate [cytosol] + H+ [cytosol]

122. Arsenate transporter via sodium antiport (periplasm)
   Arsenate [cytosol] + Sodium [periplasm] → Sodium [cytosol] + Arsenate [periplasm]
   Genes: WP_092427485.1

123. L-cysteine export via ABC system (cytoplasm to periplasm), EC 3.6.3.21
   ATP [cytosol] + L-Cysteine [cytosol] + H2O [cytosol] → ADP [cytosol] + H+ [cytosol] + Phosphate [cytosol] + L-Cysteine [periplasm]
   Genes: WP_092423365.1 and WP_092423367.1

124. L-cysteine uptake via ABC system (periplasm), EC 3.6.3.21
   ATP [cytosol] + H2O [cytosol] + L-Cysteine [periplasm] → ADP [cytosol] + L-Cysteine [cytosol] + H+ [cytosol] + Phosphate [cytosol]
   Genes: WP_092429420.1 and WP_092430222.1 and WP_092430309.1

125. L-cysteine export via facilitated transport
   L-Cysteine [cytosol] → L-Cysteine [periplasm]
   Genes: WP_092423183.1 or WP_092423926.1 or WP_092431256.1

126. D-arabinose transport via proton symport (periplasm)
   H+ [periplasm] + D Arabinose [periplasm] → H+ [cytosol] + D Arabinose [cytosol]
   Genes: WP_092430574.1

127. D-arabinose transport via proton antiport (periplasm)
   H+ [periplasm] + D Arabinose [cytosol] → H+ [cytosol] + D Arabinose [periplasm]
   Genes: WP_092420547.1 or WP_092422105.1 or WP_092567422.1

128. Glutathione export via ABC system (cytoplasm to periplasm)
   ATP [cytosol] + Reduced glutathione [cytosol] + H2O [cytosol] → ADP [cytosol] + H+ [cytosol] + Phosphate [cytosol] + Reduced glutathione [periplasm]
   Genes: WP_092423365.1 and WP_092423367.1

129. Reduced glutathione via ABC system (periplasm)
   ATP [cytosol] + H2O [cytosol] + Reduced glutathione [periplasm] → ADP [cytosol] + Reduced glutathione [cytosol] + H+ [cytosol] + Phosphate [cytosol]
   Genes: WP_092426152.1 and WP_092427383.1 and WP_092427385.1 and WP_092429862.1

130. Indole transport via proton symport, irreversible (periplasm)
   H+ [cytosol] + Indole [cytosol] → H+ [periplasm] + Indole [periplasm]
   Genes: WP_092422629.1 or WP_092426257.1 or (WP_092422626.1 and WP_092426257.1) or (WP_092422626.1 and WP_092429901.1) or (WP_092422626.1 and WP_092426765.1 and WP_092429901.1)

131. Indole transport via proton symport, reversible (periplasm)
   H+ [periplasm] + Indole [periplasm] ⇌ H+ [cytosol] + Indole [cytosol]

132. L-lysine transport via ABC system (periplasm), EC 3.6.3.21
   ATP [cytosol] + H2O [cytosol] + L-Lysine [periplasm] → ADP [cytosol] + H+ [cytosol] + L-Lysine [cytosol] + Phosphate [cytosol]
   Genes: (WP_092430224.1 and WP_092430309.1) or (WP_092423938.1 and WP_092427178.1 and WP_092427183.1) or (WP_092423938.1 and WP_092427178.1 and WP_092427180.1 and WP_092427183.1) or (WP_092427178.1 and WP_092427180.1 and WP_092427183.1 and WP_092427186.1)

133. L-lysine transport out via proton antiport (cytoplasm to periplasm)
   L-Lysine [cytosol] + H+ [periplasm] → H+ [cytosol] + L-Lysine [periplasm]
   Genes: WP_092430124.1

134. Melibiose transport in via symport (periplasm)
   H+ [periplasm] + Melibiose [periplasm] → H+ [cytosol] + Melibiose [cytosol]

135. Melibiose transport in via antiport (periplasm)
   Melibiose [cytosol] + H+ [periplasm] → H+ [cytosol] + Melibiose [periplasm]
   Genes: WP_092420547.1 or WP_092422105.1

136. Spermidine transport via ABC system (periplasm), EC 3.6.3.31
   ATP [cytosol] + H2O [cytosol] + Spermidine [periplasm] → ADP [cytosol] + H+ [cytosol] + Phosphate [cytosol] + Spermidine [cytosol]
   Genes: (WP_092420135.1 and WP_092420138.1 and WP_092420141.1 and WP_092420602.1) or (WP_092423157.1 and WP_092426101.1 and WP_092426106.1 and WP_092428519.1) or (WP_092423157.1 and WP_092426101.1 and WP_092426106.1 and WP_092428903.1) or (WP_092423157.1 and WP_092426106.1 and WP_092428519.1 and WP_092429143.1) or (WP_092424913.1 and WP_092424917.1 and WP_092424919.1 and WP_092567400.1)

137. Spermidine transport out via proton antiport (periplasm)
   Spermidine [cytosol] + H+ [periplasm] → H+ [cytosol] + Spermidine [periplasm]
   Genes: WP_092426321.1

Subsystem: Transport, Inner Membrane